Organism: Avicennia marina
Source: MapMan bin assignment (PLAZA 5.0)

Transcriptional regulator (2):
MSTRG.1992, MSTRG.26926

Monogalactosyldiacylglycerol lipase (1):
MSTRG.4194

Cytosolic chaperone (1):
MSTRG.4455

Organellar chaperone (3):
MSTRG.3346, MSTRG.15457, MSTRG.11590

MapMan bin: External stimuli response > temperature > heat response
Identifier: 26.4.2
Parent bin: External stimuli response > temperature
Child terms with annotated genes: External stimuli response > temperature > heat response > transcriptional regulator (HsfA1) (2); External stimuli response > temperature > heat response > monogalactosyldiacylglycerol lipase (HIL1) (1); External stimuli response > temperature > heat response > cytosolic chaperone (Hsp101) (1); External stimuli response > temperature > heat response > organellar chaperone (Clp-p/Clp-m) (3)
